Protein modification > phosphorylation > TKL protein kinase superfamily > protein kinase (WAK/WAKL)
Ananas comosus, MapMan bin assignment (PLAZA 5.0)

Identifier: 18.4.1.25
Parent bin: Protein modification > phosphorylation > TKL protein kinase superfamily

Genes assigned to this bin (20):
Aco000815 Aco022630 LOC109727325 LOC109707456 LOC109712649 Aco019497 LOC109707006 LOC109707520 LOC109709392 Aco030594 LOC109707522 Aco013318 LOC109707450 LOC109708002 Aco022629 Aco010104 Aco013932 Aco017269 Aco010471 LOC109708395
